A KEGG organism pathway
Organism: Aromatoleum bremense (Prokaryotes > Bacteria > Betaproteobacteria > Aromatoleum)
The steps and any description are KEGG's general ones. This genome's genes are matched to them by orthology.

## Reactions
* 1-Acyl-sn-glycerol 3-phosphate => Phosphatidate. Phosphatidate + CoA <=> 1-Acyl-sn-glycerol 3-phosphate + Acyl-CoA (R02241, EC 2.3.1.51). Catalysed by 1-acyl-sn-glycerol-3-phosphate acyltransferase: pbN1_11370, pbN1_15080, pbN1_19970.
* Glycerol => sn-Glycerol 3-phosphate. ATP + Glycerol <=> ADP + sn-Glycerol 3-phosphate (R00847, EC 2.7.1.30). Catalysed by glycerol kinase: glpK (pbN1_28950).
* Acyl phosphate + sn-Glycerol 3-phosphate => 1-Acyl-sn-glycerol 3-phosphate. Acyl phosphate + sn-Glycerol 3-phosphate <=> 1-Acyl-sn-glycerol 3-phosphate + Orthophosphate (R12241, EC 2.3.1.275). Catalysed by acyl phosphate:glycerol-3-phosphate acyltransferase: plsY (pbN1_29090).
* 1,2-Diacyl-sn-glycerol => Phosphatidate. ATP + 1,2-Diacyl-sn-glycerol <=> ADP + Phosphatidate (R02240, EC 2.7.1.107). Catalysed by diacylglycerol kinase (ATP): dgkA (pbN1_26750).
* 1,2-Diacyl-sn-glycerol => 1,2-Diacyl-3-alpha-D-glucosyl-sn-glycerol. UDP-glucose + 1,2-Diacyl-sn-glycerol <=> UDP + 1,2-Diacyl-3-alpha-D-glucosyl-sn-glycerol (R10850, EC 2.4.1.337). Catalysed by 1,2-diacylglycerol 3-alpha-glucosyltransferase: pbN1_13290.
* D-Glyceraldehyde <=> D-Glycerate. D-Glyceraldehyde + NAD+ + H2O <=> D-Glycerate + NADH + H+ (R01752, EC 1.2.1.3). Catalysed by aldehyde dehydrogenase (NAD+): aldA1 (pbN1_02840), aldA4 (pbN1_08020).
* D-Glycerate => 2-Phospho-D-glycerate. D-Glycerate + ATP <=> 2-Phospho-D-glycerate + ADP (R08572, EC 2.7.1.165). Catalysed by glycerate 2-kinase: ttuD (pbN1_08050).
* Acyl-[acyl-carrier protein] => Acyl phosphate. Acyl-[acyl-carrier protein] + Orthophosphate <=> Acyl phosphate + Acyl-carrier protein (R12240, EC 2.3.1.274). Catalysed by phosphate acyltransferase: plsX (pbN1_03210).

Name of this pathway: Glycerolipid metabolism - Aromatoleum bremense
KEGG pathway abre00561
Class: Metabolism > Lipid metabolism
